(R)-pantothenate biosynthesis in Macrococcus hajekii

Class: Cofactor biosynthesis. Proteins placed by automatic annotation (unreviewed entries).

Sub-pathway: (R)-pantoate from 3-methyl-2-oxobutanoate
Step 1 of 2: 3-methyl-2-oxobutanoate hydroxymethyltransferase (EC 2.1.2.11). Genes: panB (ERX37_03185, A0A4R6BMP1)
  (6R)-5,10-methylene-5,6,7,8-tetrahydrofolate + 3-methyl-2-oxobutanoate + H2O = 2-dehydropantoate + (6S)-5,6,7,8-tetrahydrofolate [RHEA:11824]
Step 2 of 2: 2-dehydropantoate 2-reductase (EC 1.1.1.169). Genes: ERX37_03190 (A0A4R6BMN4)
  (R)-pantoate + NADP(+) = 2-dehydropantoate + NADPH + H(+) [RHEA:16233]

Sub-pathway: (R)-pantothenate from (R)-pantoate and beta-alanine
Step 1 of 1: pantoate--beta-alanine ligase (AMP-forming) (EC 6.3.2.1). Genes: panC (ERX37_03180, A0A4R6BN30)
  (R)-pantoate + beta-alanine + ATP = (R)-pantothenate + AMP + diphosphate + H(+) [RHEA:10912]
